Organism: Antarcticibacterium flavum JB01H24, genome GCF_006159205.1 (Bacteroidota); 1 of 2 orthologous groups of one pathway present.

- AsnB, Asparagine synthetase B (glutamine-hydrolyzing) (COG0367; EC 6.3.5.4): FHG64_RS06800 (WP_139065711.1, 542 aa), FHG64_RS14665 (WP_139067112.1, 571 aa)
  L-aspartate + L-glutamine + ATP + H2O = L-asparagine + L-glutamate + AMP + diphosphate + H(+)
Not found in this genome: AsnA (COG2502)

Pathway or system: Asparagine biosynthesis.
